AGORA2 Clostridium perfringens WAL 14572: Alanine and aspartate metabolism
Organism: Clostridium perfringens WAL 14572
9 reactions and 14 genes.

1. Alanine glyoxylate aminotransferase (irreversible), EC 2.6.1.44
   L-alanine + glyoxylate => Glycine + Pyruvate  (cytosol)
   Genes: unknown gene and HMPREF9476_RS14600

2. Alanine Racemase, EC 5.1.1.1
   L-alanine <=> D-alanine  (cytosol)
   Genes: 742739.3.309.peg or 742739.3.762.peg

3. D-alanine--D-alanine ligase (EC 6.3.2.4)
   2 D-alanine + ATP => ADP + D-Alanyl-D-alanine + H+ + phosphate  (cytosol)

4. N-Acetyl-L-Aspartate Amidohydrolase, EC 3.5.1.15
   N-acetyl-L-aspartate(2-) + H2O => Acetate + L-aspartate  (cytosol)
   Genes: HMPREF9476_RS09270

5. Argininosuccinate Synthase, EC 6.3.4.5
   L-aspartate + ATP + L-citrulline => AMP + N(omega)-(L-Arginino)succinate + H+ + Diphosphate  (cytosol)
   Genes: 742739.3.115_23.peg

6. Argininosuccinate Lyase, EC 4.3.2.1
   N(omega)-(L-Arginino)succinate <=> L-arginine + Fumarate  (cytosol)
   Genes: 742739.3.114_26.peg or 742739.3.1331_25.peg

7. asparagine synthetase, EC 6.3.1.1
   L-aspartate + ATP + Ammonium => AMP + L-asparagine + H+ + Diphosphate  (cytosol)
   Genes: 742739.3.1642.peg

8. L-Asparagine Amidohydrolase / Cyanoamino Acid Metabolism / Nitrogen Metabolism Ec:3.5.1.1 Ec:3.5.1.38
   L-asparagine + H2O => L-aspartate + Ammonium  (cytosol)
   Genes: 742739.3.1418_15.peg

9. Aspartate Transaminase, EC 2.6.1.1
   2-Oxoglutarate + L-aspartate <=> L-glutamate + Oxaloacetate  (cytosol)
   Genes: 742739.3.1333.peg or 742739.3.1334.peg or 742739.3.137.peg or 742739.3.1621.peg or 742739.3.2183.peg

Genes: HMPREF9476_RS14600, 742739.3.309.peg, 742739.3.762.peg, 742739.3.114_26.peg, 742739.3.1331_25.peg, 742739.3.115_23.peg, 742739.3.1642.peg, 742739.3.1333.peg, 742739.3.1334.peg, 742739.3.137.peg, 742739.3.1621.peg, 742739.3.2183.peg, HMPREF9476_RS09270, 742739.3.1418_15.peg